Gut microbiome atlas model msp_0119: Riboflavin metabolism
Organism: unclassified Acidaminococcaceae (metagenomic species pangenome msp_0119)
10 reactions.
The model file names no subsystems; reactions are grouped by the subsystem or pathway that their identifiers have in BiGG, VMH, KEGG or MetaCyc, so a group may be only a fragment of its pathway.

- 3 H2O + GTP -> PPi + Formate + H+ + 2,5-Diamino-6-(5'-phosphoribosylamino)-4-pyrimidineone in the cytosol. GTP 7,8-8,9-dihydrolase (pyrophosphate-forming) (EC 3.5.4.25), no gene assigned.
- H2O + H+ + 2,5-Diamino-6-(5'-phosphoribosylamino)-4-pyrimidineone -> NH3 + 5-Amino-6--5-phosphoribosylaminouracil in the cytosol. 2,5-Diamino-6-hydroxy-4-(5-phosphoribosylamino)-pyrimidine (EC 3.5.4.26), no gene assigned.
- NADPH + H+ + 5-Amino-6--5-phosphoribosylaminouracil -> NADP + 5-Amino-6--5-phosphoribitylaminouracil in the cytosol. 5-amino-6-(5-phosphoribitylamino)uracil:NADP+ 1'-oxidoreductase (EC 1.1.1.193), no gene assigned.
- H2O + 5-Amino-6--5-phosphoribitylaminouracil -> Phosphate + H+ + 4--1-D-Ribitylamino-5-aminouracil in the cytosol. pyrimidine phosphatase (EC 3.1.3.-), no gene assigned.
- 4--1-D-Ribitylamino-5-aminouracil + 3-4-dihydroxy-2-butanone4-phosphate <-> 2 H2O + Phosphate + H+ + 6-7-Dimethyl-8--1-D-ribityllumazine in the cytosol. 6,7-Dimethyl-8-(1-D-ribityl)lumazine:6,7-dimethyl-8-(1-D-ribityl) (EC 2.5.1.9), no gene assigned.
- 2 6-7-Dimethyl-8--1-D-ribityllumazine -> Riboflavin + 4--1-D-Ribitylamino-5-aminouracil in the cytosol. 6,7-Dimethyl-8-(1-D-ribityl)lumazine:6,7-dimethyl-8-(1-D-ribityl) (EC 2.5.1.9), no gene assigned.
- ATP + Riboflavin -> ADP + FMN in the cytosol. ATP:riboflavin 5'-phosphotransferase (EC 2.7.1.26), no gene assigned.
- ATP + FMN -> PPi + FAD in the cytosol. ATP:FMN adenylyltransferase (EC 2.7.7.2), no gene assigned.
- H2O + FMN -> Phosphate + H+ + Riboflavin in the cytosol. Riboflavin-5-phosphate phosphohydrolase (acid optimum) (EC 3.1.3.2), no gene assigned.
- D-Ribulose5-phosphate -> Formate + H+ + 3-4-dihydroxy-2-butanone4-phosphate in the cytosol. 3,4-Dihydroxy-2-butanone 4-phosphate synthase (EC 4.1.99.12), no gene assigned.